FREM2: predicted functional interactions
Reactome functional interaction network. Organism: Homo sapiens.

FREM2 has a predicted functional interaction (classifier score) with FRAS1 (0.94), FREM1 (0.97), FREM3 (0.89).